Organism: Ceratophyllum demersum
Source: MapMan bin assignment (PLAZA 5.0)

Genes assigned to this bin (3):
- CDE05G2226
- CDE05G0018
- CDE02G4498

MapMan bin: RNA processing > RNA 3'-end processing > mRNA polyadenylation > poly(A) RNA polymerase activity > poly(A) RNA polymerase
Identifier: 16.3.1.1.1
Parent bin: RNA processing > RNA 3'-end processing > mRNA polyadenylation > poly(A) RNA polymerase activity
